Organism: Dothistroma septosporum NZE10. Proteins placed by automatic annotation (unreviewed entries).

Sub-pathway: N-acetyl-alpha-D-glucosamine 1-phosphate from alpha-D-glucosamine 6-phosphate (route I)
Step 1 of 2: glucosamine-phosphate N-acetyltransferase (EC 2.3.1.4). Genes: DOTSEDRAFT_143570 (N1Q179)
  D-glucosamine 6-phosphate + acetyl-CoA = N-acetyl-D-glucosamine 6-phosphate + CoA + H(+) [RHEA:10292]
Step 2 of 2: phosphoacetylglucosamine mutase (EC 5.4.2.3). Genes: DOTSEDRAFT_73550 (N1PIL7)
  N-acetyl-alpha-D-glucosamine 1-phosphate = N-acetyl-D-glucosamine 6-phosphate [RHEA:23804]

Sub-pathway: alpha-D-glucosamine 6-phosphate from D-fructose 6-phosphate
Step 1 of 1: glutamine--fructose-6-phosphate transaminase (isomerizing) (EC 2.6.1.16). Genes: DOTSEDRAFT_75161 (M2YKH4)
  D-fructose 6-phosphate + L-glutamine = D-glucosamine 6-phosphate + L-glutamate [RHEA:13237]

Not placed at a step:
Other members. Genes: DOTSEDRAFT_69693 (N1PZM6)

Pathway: UDP-N-acetyl-alpha-D-glucosamine biosynthesis (nucleotide-sugar biosynthesis) in Dothistroma septosporum NZE10.
